UDP-N-acetyl-alpha-D-glucosamine biosynthesis in Dyella monticola

Class: Nucleotide-sugar biosynthesis. Proteins placed by automatic annotation (unreviewed entries).

Sub-pathway: UDP-N-acetyl-alpha-D-glucosamine from N-acetyl-alpha-D-glucosamine 1-phosphate
Step 1 of 1: UDP-N-acetylglucosamine diphosphorylase (EC 2.7.7.23); glucosamine-1-phosphate N-acetyltransferase (EC 2.3.1.157). Genes: glmU (DWU98_08955, A0A370X178)
  N-acetyl-alpha-D-glucosamine 1-phosphate + UTP + H(+) = UDP-N-acetyl-alpha-D-glucosamine + diphosphate [RHEA:13509]
  alpha-D-glucosamine 1-phosphate + acetyl-CoA = N-acetyl-alpha-D-glucosamine 1-phosphate + CoA + H(+) [RHEA:13725]
